One subsystem of EMBL GEMs Rickettsia rhipicephali str 3 7 female6 CWPP, a genome-scale metabolic model of Rickettsia rhipicephali str 3 7 female6 CWPP: 3 reactions and 1 gene.
The model file names no subsystems; reactions are grouped by the subsystem or pathway that their identifiers have in BiGG, VMH, KEGG or MetaCyc, so a group may be only a fragment of its pathway.

- DATP + GMP ⇌ DADP + GDP in the cytosol. Guanylate kinase  GMPdATP (EC 2.7.4.8), encoded by WP_014409067.1.
- H+ + Orotidine 5'-phosphate → CO2 + UMP in the cytosol. Orotidine-5'-phosphate decarboxylase (EC 4.1.1.23), no gene assigned.
- Orotidine 5'-phosphate + Diphosphate ⇌ Orotate + 5-Phospho-alpha-D-ribose 1-diphosphate in the cytosol. Orotate phosphoribosyltransferase (EC 2.4.2.10), no gene assigned.

Subsystem: Purine and Pyrimidine Biosynthesis